A KEGG organism pathway
Organism: Treponema socranskii subsp. buccale (Prokaryotes > Bacteria > Spirochaetota > Treponema)
The steps and any description are KEGG's general ones. This genome's genes are matched to them by orthology.

Reaction sequence 1 (genes listed for only part of it):
1. Pyruvate => (R)-2-Methylmalate. Reaction R07399. No gene is listed for this step.
2. (R)-2-Methylmalate <=> 2-Methylmaleate. (R)-2-Methylmalate <=> 2-Methylmaleate + H2O (R03896, EC 4.2.1.35). Catalysed by 3-isopropylmalate/(R)-2-methylmalate dehydratase large subunit: HRI97_06280; 3-isopropylmalate/(R)-2-methylmalate dehydratase small subunit: HRI97_06285.
3. 2-Methylmaleate <=> D-erythro-3-Methylmalate. 2-Methylmaleate + H2O <=> D-erythro-3-Methylmalate (R03898, EC 4.2.1.35). Catalysed by 3-isopropylmalate/(R)-2-methylmalate dehydratase large subunit: HRI97_06280; 3-isopropylmalate/(R)-2-methylmalate dehydratase small subunit: HRI97_06285.
4. D-erythro-3-Methylmalate <=> 2-Oxobutanoate. 2-Oxobutanoate + CO2 + NADH + H+ <=> D-erythro-3-Methylmalate + NAD+ (R00994, EC 1.1.1.85). Catalysed by 3-isopropylmalate dehydrogenase: leuB (HRI97_08740).

Further reactions:
Pyruvate => (S)-2-Acetolactate. (S)-2-Acetolactate + CO2 <=> 2 Pyruvate (R00226, EC 2.2.1.6). Catalysed by acetolactate synthase I/II/III large subunit: ilvB (HRI97_08710), ilvB (HRI97_09010), HRI97_09265; acetolactate synthase I/III small subunit: ilvN (HRI97_04900).

Name of this pathway: C5-Branched dibasic acid metabolism - Treponema socranskii subsp. buccale
KEGG pathway tsk00660
Class: Metabolism > Carbohydrate metabolism
